Organism: Citrus clementina
Source: MapMan bin assignment (PLAZA 5.0)

Genes assigned to this bin (2):
- Ciclev10004061m.g
- LOC18040379 (sister chromatid cohesion protein SCC4)

MapMan bin: Cell cycle organisation > mitosis and meiosis > sister chromatid separation > cohesin loading > SCC2-SCC4 adherin complex > adherin (SCC4)
Identifier: 13.3.4.2.1.2
Parent bin: Cell cycle organisation > mitosis and meiosis > sister chromatid separation > cohesin loading > SCC2-SCC4 adherin complex
